MapMan bin: Coenzyme metabolism > chlorophyll metabolism > chlorophyll biosynthesis > chlorophyll synthase (CHLG)
Species: Medicago truncatula
Database: MapMan bin assignment (PLAZA 5.0)
Identifier: 7.13.1.5
Parent bin: Coenzyme metabolism > chlorophyll metabolism > chlorophyll biosynthesis

Genes assigned to this bin (1):
- Medtr7g069210
